Glycolysis in Salinibacter ruber M8

Genome GCF_000090405.2 (Other_Bacteria); 11 of 18 orthologous groups present.

- Pgi, Glucose-6-phosphate isomerase (COG0166; EC 5.3.1.9): SRM_RS01165 (WP_013060583.1, 920 aa)
  alpha-D-glucose 6-phosphate = beta-D-fructose 6-phosphate
- OxdD, Oxalate decarboxylase/archaeal phosphoglucose isomerase (COG2140; EC 5.3.1.9): SRM_RS17780 (WP_231847407.1, 171 aa)
  alpha-D-glucose 6-phosphate = beta-D-fructose 6-phosphate
- PfkA, 6-phosphofructokinase, ATP- or PPi-dependent (COG0205; EC 2.7.1.11;EC 2.7.1.90): SRM_RS05365 (WP_173387035.1, 327 aa), SRM_RS11975 (WP_011404839.1, 379 aa)
  beta-D-fructose 6-phosphate + ATP = beta-D-fructose 1,6-bisphosphate + ADP + H(+); beta-D-fructose 6-phosphate + diphosphate = beta-D-fructose 1,6-bisphosphate + phosphate + H(+)
- RbsK, 6-phosphofructokinase, ribokinase family (COG0524; EC 2.7.1.11): SRM_RS05030 (WP_013061361.1, 312 aa)
  beta-D-fructose 6-phosphate + ATP = beta-D-fructose 1,6-bisphosphate + ADP + H(+)
- FbaB, Fructose bisphosphate aldolase, class IA (COG1830; EC 4.1.2.13): SRM_RS10905 (WP_013062314.1, 360 aa)
  beta-D-fructose 1,6-bisphosphate = D-glyceraldehyde 3-phosphate + dihydroxyacetone phosphate
- TpiA, Triosephosphate isomerase (COG0149; EC 5.3.1.1): SRM_RS10900 (WP_011404640.1, 260 aa)
  D-glyceraldehyde 3-phosphate = dihydroxyacetone phosphate
- GapA, Glyceraldehyde-3-phosphate dehydrogenase (COG0057; EC 1.2.1.12): SRM_RS07230 (WP_013061732.1, 334 aa)
  D-glyceraldehyde 3-phosphate + phosphate + NAD(+) = (2R)-3-phospho-glyceroyl phosphate + NADH + H(+)
- Pgk, 3-phosphoglycerate kinase (COG0126; EC 2.7.2.3): SRM_RS07225 (WP_011403952.1, 398 aa)
  (2R)-3-phosphoglycerate + ATP = (2R)-3-phospho-glyceroyl phosphate + ADP
- GpmI, Phosphoglycerate mutase, BPG-independent (COG0696; EC 5.4.2.12): SRM_RS11335 (WP_013062386.1, 307 aa), SRM_RS13190 (WP_013062562.1, 523 aa)
  (2R)-2-phosphoglycerate = (2R)-3-phosphoglycerate
- Eno, Enolase (COG0148; EC 4.2.1.11): SRM_RS05165 (WP_013061382.1, 429 aa)
  (2R)-2-phosphoglycerate = phosphoenolpyruvate + H2O
- PykF, Pyruvate kinase (COG0469; EC 2.7.1.40): SRM_RS06435 (WP_013061606.1, 476 aa)
  pyruvate + ATP = phosphoenolpyruvate + ADP + H(+)
Not found in this genome: Glk (COG0837), Hxk (COG5026), Pfk2 (COG4809), Fba (COG0191), Fba1 (COG3588), GpmA (COG0588), ApgM (COG3635)
